Pathway: Histidine metabolism - Aeromonas sanarellii
KEGG pathway asaa00340
Organism: Aeromonas sanarellii (Prokaryotes > Bacteria > other Gammaproteobacteria > Aeromonas)
Genes are placed on KEGG's reference pathway by orthology. The organism may not use every step.
Class: Metabolism > Amino acid metabolism

[Histidine degradation, histidine => N-formiminoglutamate => glutamate (module M00045, complete in this genome)]
Step 1: L-Histidine => Urocanate. L-Histidine <=> Urocanate + Ammonia (R01168, EC 4.3.1.3). Catalysed by histidine ammonia-lyase: hutH (KXJ75_01710), KXJ75_05145.
Step 2: Urocanate => 4-Imidazolone-5-propanoate. 4-Imidazolone-5-propanoate <=> Urocanate + H2O (R02914, EC 4.2.1.49). Catalysed by urocanate hydratase: KXJ75_01705.
Step 3: 4-Imidazolone-5-propanoate => N-Formimino-L-glutamate. 4-Imidazolone-5-propanoate + H2O <=> N-Formimino-L-glutamate (R02288, EC 3.5.2.7). Catalysed by imidazolonepropionase: hutI (KXJ75_01695).
Step 4: N-Formimino-L-glutamate => N-Formyl-L-glutamate. Reaction R02286. No gene is listed for this step.
Step 5: N-Formyl-L-glutamate => L-Glutamate. Reaction R00525. No gene is listed for this step.
* Alternative to steps 4-5: N-Formimino-L-glutamate => L-Glutamate. N-Formimino-L-glutamate + H2O <=> L-Glutamate + Formamide (R02285, EC 3.5.3.8). Catalysed by formiminoglutamase: hutG (KXJ75_01700).

[Histidine biosynthesis, PRPP => histidine (module M00026, partly present)]
Step 1: 5-Phospho-alpha-D-ribose 1-diphosphate <=> 1-(5-Phospho-D-ribosyl)-ATP. Reaction R01071. No gene is listed for this step.
Step 2: 1-(5-Phospho-D-ribosyl)-ATP => Phosphoribosyl-AMP. Reaction R04035. No gene is listed for this step.
Step 3: Phosphoribosyl-AMP => 5-(5-Phospho-D-ribosylaminoformimino)-1-(5-phosphoribosyl)-imidazole-4-carboxamide. Reaction R04037. No gene is listed for this step.
Step 4: 5-(5-Phospho-D-ribosylaminoformimino)-1-(5-phosphoribosyl)-imidazole-4-carboxamide <=> N-(5'-Phospho-D-1'-ribulosylformimino)-5-amino-1-(5''-phospho-D-ribosyl)-4-imidazolecarboxamide (R04640, EC 5.3.1.16). Catalysed by phosphoribosylformimino-5-aminoimidazole carboxamide ribotide isomerase: hisA (KXJ75_11645).
Step 5: N-(5'-Phospho-D-1'-ribulosylformimino)-5-amino-1-(5''-phospho-D-ribosyl)-4-imidazolecarboxamide => D-erythro-1-(Imidazol-4-yl)glycerol 3-phosphate. N-(5'-Phospho-D-1'-ribulosylformimino)-5-amino-1-(5''-phospho-D-ribosyl)-4-imidazolecarboxamide + L-Glutamine <=> D-erythro-1-(Imidazol-4-yl)glycerol 3-phosphate + 1-(5'-Phosphoribosyl)-5-amino-4-imidazolecarboxamide + L-Glutamate (R04558, EC 4.3.2.10). Catalysed by imidazole glycerol-phosphate synthase subunit HisF: hisF (KXJ75_11625); imidazole glycerol-phosphate synthase subunit HisH: hisH (KXJ75_11650).
Step 6: D-erythro-1-(Imidazol-4-yl)glycerol 3-phosphate => 3-(Imidazol-4-yl)-2-oxopropyl phosphate. D-erythro-1-(Imidazol-4-yl)glycerol 3-phosphate <=> 3-(Imidazol-4-yl)-2-oxopropyl phosphate + H2O (R03457, EC 4.2.1.19). Catalysed by imidazoleglycerol-phosphate dehydratase / histidinol-phosphatase: hisB (KXJ75_11655).
Step 7: 3-(Imidazol-4-yl)-2-oxopropyl phosphate <=> L-Histidinol phosphate. L-Histidinol phosphate + 2-Oxoglutarate <=> 3-(Imidazol-4-yl)-2-oxopropyl phosphate + L-Glutamate (R03243, EC 2.6.1.9). Catalysed by histidinol-phosphate aminotransferase: hisC (KXJ75_11660).
Step 8: L-Histidinol phosphate => L-Histidinol. L-Histidinol phosphate + H2O <=> L-Histidinol + Orthophosphate (R03013, EC 3.1.3.15). Catalysed by imidazoleglycerol-phosphate dehydratase / histidinol-phosphatase: hisB.
Step 9: L-Histidinol => L-Histidinal. L-Histidinol + NAD+ <=> L-Histidinal + NADH + H+ (R03012, EC 1.1.1.23). Catalysed by histidinol dehydrogenase: hisD (KXJ75_11665).
Step 10: L-Histidinal => L-Histidine. L-Histidinal + H2O + NAD+ <=> L-Histidine + NADH + H+ (R01163, EC 1.1.1.23). Catalysed by histidinol dehydrogenase: hisD.

[Modules complete in this genome]
* Histidine degradation, histidine => N-formiminoglutamate => glutamate (M00045)
